Glycine, serine and threonine metabolism - Gordonia otitidis
KEGG pathway goi00260
Organism: Gordonia otitidis (Prokaryotes > Bacteria > Actinomycetota > Gordonia)
Derived from the reference map by orthology, which does not show that the pathway is active here.
Class: Metabolism > Amino acid metabolism

Serine is derived from 3-phospho-D-glycerate, an intermediate of glycolysis, and glycine is derived from serine. Threonine is an essential amino acid, which animals cannot synthesize. In bacteria and plants, threonine is derived from aspartate.

Threonine biosynthesis, aspartate => homoserine => threonine (module M00018, complete in this genome)
Step 1: L-Aspartate => 4-Phospho-L-aspartate. ATP + L-Aspartate <=> ADP + 4-Phospho-L-aspartate (R00480, EC 2.7.2.4). Catalysed by aspartate kinase: LK459_06990.
Step 2: 4-Phospho-L-aspartate => L-Aspartate 4-semialdehyde. L-Aspartate 4-semialdehyde + Orthophosphate + NADP+ <=> 4-Phospho-L-aspartate + NADPH + H+ (R02291, EC 1.2.1.11). Catalysed by aspartate-semialdehyde dehydrogenase: LK459_06985.
Step 3: L-Aspartate 4-semialdehyde <=> L-Homoserine. L-Homoserine + NAD+ <=> L-Aspartate 4-semialdehyde + NADH + H+ (R01773, EC 1.1.1.3). Catalysed by homoserine dehydrogenase: LK459_01185. Alternatively: L-Homoserine + NADP+ <=> L-Aspartate 4-semialdehyde + NADPH + H+ (R01775, EC 1.1.1.3). Catalysed by homoserine dehydrogenase: LK459_01185.
Step 4: L-Homoserine => O-Phospho-L-homoserine. ATP + L-Homoserine <=> ADP + O-Phospho-L-homoserine (R01771, EC 2.7.1.39). Catalysed by homoserine kinase: thrB (LK459_01175).
Step 5: O-Phospho-L-homoserine => L-Threonine. O-Phospho-L-homoserine + H2O <=> L-Threonine + Orthophosphate (R01466, EC 4.2.3.1). Catalysed by threonine synthase: thrC (LK459_01180).

Betaine degradation, bacteria, betaine => pyruvate (module M00975, complete in this genome)
Step 1: Betaine => N,N-Dimethylglycine. Betaine + NADH + H+ + Oxygen <=> N,N-Dimethylglycine + NAD+ + Formaldehyde + H2O (R13016, EC 1.14.13.251). Catalysed by glycine betaine monooxygenase A: LK459_08465; glycine betaine monooxygenase B: LK459_08470.
Step 2: N,N-Dimethylglycine => Sarcosine. N,N-Dimethylglycine + Tetrahydrofolate + Oxygen <=> Sarcosine + 5,10-Methylenetetrahydrofolate + Hydrogen peroxide (R01564, EC 1.5.3.10). Catalysed by dimethylglycine oxidase: LK459_08500.
Step 3: Sarcosine => Glycine. Sarcosine + H2O + Oxygen <=> Glycine + Formaldehyde + Hydrogen peroxide (R00610, EC 1.5.3.1). Catalysed by sarcosine oxidase: solA (LK459_12655); sarcosine oxidase, subunit alpha: LK459_08485; sarcosine oxidase, subunit beta: LK459_08475; sarcosine oxidase, subunit delta: LK459_08480; sarcosine oxidase, subunit gamma: LK459_08490. Alternatively: Sarcosine + Tetrahydrofolate + Oxygen <=> Glycine + 5,10-Methylenetetrahydrofolate + Hydrogen peroxide (R12967, EC 1.5.3.24). Catalysed by sarcosine oxidase, subunit alpha: LK459_08485; sarcosine oxidase, subunit beta: LK459_08475; sarcosine oxidase, subunit delta: LK459_08480; sarcosine oxidase, subunit gamma: LK459_08490.
Step 4: Glycine <=> L-Serine. 5,10-Methylenetetrahydrofolate + Glycine + H2O <=> Tetrahydrofolate + L-Serine (R00945, EC 2.1.2.1). Catalysed by glycine hydroxymethyltransferase: LK459_02385.
Step 5: L-Serine => Pyruvate. L-Serine <=> Pyruvate + Ammonia (R00220, EC 4.3.1.19). Catalysed by threonine dehydratase: LK459_01935, ilvA (LK459_02560), ilvA (LK459_19545).

Ectoine biosynthesis, aspartate => ectoine (module M00033, complete in this genome)
Step 1: L-Aspartate => 4-Phospho-L-aspartate. Reaction R00480 (LK459_06990), as in step 1 of module M00018.
Step 2: 4-Phospho-L-aspartate => L-Aspartate 4-semialdehyde. Reaction R02291 (LK459_06985), as in step 2 of module M00018.
Step 3: L-Aspartate 4-semialdehyde => L-2,4-Diaminobutanoate. L-Glutamate + L-Aspartate 4-semialdehyde <=> 2-Oxoglutarate + L-2,4-Diaminobutanoate (R06977, EC 2.6.1.76). Catalysed by diaminobutyrate-2-oxoglutarate transaminase: ectB (LK459_00405).
Step 4: L-2,4-Diaminobutanoate => N(gamma)-Acetyldiaminobutyrate. L-2,4-Diaminobutanoate + Acetyl-CoA <=> N(gamma)-Acetyldiaminobutyrate + CoA (R06978, EC 2.3.1.178). Catalysed by L-2,4-diaminobutyric acid acetyltransferase: ectA (LK459_00400).
Step 5: N(gamma)-Acetyldiaminobutyrate => Ectoine. N(gamma)-Acetyldiaminobutyrate <=> H2O + Ectoine (R06979, EC 4.2.1.108). Catalysed by L-ectoine synthase: LK459_00410.

Betaine biosynthesis, choline => betaine (module M00555, complete in this genome)
Step 1: Choline => Betaine aldehyde. Choline + Oxygen <=> Betaine aldehyde + Hydrogen peroxide (R01022, EC 1.1.3.17). Catalysed by choline oxidase: LK459_08520.
Step 2: Betaine aldehyde => Betaine. Betaine aldehyde + NAD+ + H2O <=> Betaine + NADH + 2 H+ (R02565, EC 1.2.1.8). Catalysed by betaine-aldehyde dehydrogenase: LK459_01850, LK459_07970, LK459_08510, LK459_09005. Alternatively: Betaine aldehyde + NADP+ + H2O <=> Betaine + NADPH + 2 H+ (R02566, EC 1.2.1.8). Catalysed by betaine-aldehyde dehydrogenase: LK459_01850, LK459_07970, LK459_08510, LK459_09005. Alternatively: Betaine aldehyde + Oxygen + H2O <=> Betaine + Hydrogen peroxide (R08211, EC 1.1.3.17). Catalysed by choline oxidase: LK459_08520.

Serine biosynthesis, glycerate-3P => serine (module M00020, complete in this genome)
Step 1: 3-Phospho-D-glycerate <=> 3-Phosphonooxypyruvate. 3-Phospho-D-glycerate + NAD+ <=> 3-Phosphonooxypyruvate + NADH + H+ (R01513, EC 1.1.1.95). Catalysed by D-3-phosphoglycerate dehydrogenase / 2-oxoglutarate reductase: serA (LK459_18270).
Step 2: 3-Phosphonooxypyruvate <=> O-Phospho-L-serine. O-Phospho-L-serine + 2-Oxoglutarate <=> 3-Phosphonooxypyruvate + L-Glutamate (R04173, EC 2.6.1.52). Catalysed by phosphoserine aminotransferase: serC (LK459_04310).
Step 3: O-Phospho-L-serine => L-Serine. O-Phospho-L-serine + H2O <=> L-Serine + Orthophosphate (R00582, EC 3.1.3.3). Catalysed by phosphoserine phosphatase: serB (LK459_17985).

Glycine cleavage system (module M00621, complete in this genome)
Step 1: Glycine + Lipoylprotein <=> [Protein]-S8-aminomethyldihydrolipoyllysine + CO2 (R03425, EC 1.4.4.2). Catalysed by glycine cleavage system P protein (glycine dehydrogenase): gcvP (LK459_20480).
Step 2: [Protein]-S8-aminomethyldihydrolipoyllysine + Tetrahydrofolate <=> Dihydrolipoylprotein + 5,10-Methylenetetrahydrofolate + Ammonia (R04125, EC 2.1.2.10). Catalysed by glycine cleavage system T protein (aminomethyltransferase): gcvT (LK459_19160).
Step 3: Dihydrolipoylprotein => Lipoylprotein. Dihydrolipoylprotein + NAD+ <=> Lipoylprotein + NADH + H+ (R03815, EC 1.8.1.4). Catalysed by dihydrolipoyl dehydrogenase: lpdA (LK459_05940).
Step 4: From the substrate of step 2: Glycine + Tetrahydrofolate => Ammonia + 5,10-Methylenetetrahydrofolate. Glycine + Tetrahydrofolate + NAD+ <=> 5,10-Methylenetetrahydrofolate + Ammonia + CO2 + NADH + H+ (R01221, EC 1.4.1.27). Catalysed by glycine cleavage system P protein (glycine dehydrogenase): gcvP; dihydrolipoyl dehydrogenase: lpdA; glycine cleavage system T protein (aminomethyltransferase): gcvT; glycine cleavage system H protein: gcvH (LK459_20455).

Further reactions
  Ectoine => N(alpha)-Acetyl-L-2,4-diaminobutyrate. Ectoine + H2O <=> N(alpha)-Acetyl-L-2,4-diaminobutyrate (R09800, EC 3.5.4.44). Catalysed by ectoine hydrolase: LK459_13210.
  L-Serine + L-Homocysteine => L-Cystathionine. L-Serine + L-Homocysteine <=> L-Cystathionine + H2O (R01290, EC 4.2.1.22). Catalysed by cystathionine beta-synthase: LK459_02570.
  Ectoine => 5-Hydroxyectoine. Ectoine + 2-Oxoglutarate + Oxygen <=> 5-Hydroxyectoine + Succinate + CO2 (R08050, EC 1.14.11.55). Catalysed by ectoine hydroxylase: thpD (LK459_12770).
  5-Hydroxyectoine <=> (2S,3S)-2-Acetamido-3-hydroxy-4-aminobutyrate. 5-Hydroxyectoine + H2O <=> (2S,3S)-2-Acetamido-3-hydroxy-4-aminobutyrate (R13638, EC 3.5.4.44). Catalysed by ectoine hydrolase: LK459_13210.
  L-Threonine <=> Glycine. L-Threonine <=> Glycine + Acetaldehyde (R00751, EC 4.1.2.48). Catalysed by threonine aldolase: LK459_20345.
  Aminoacetone => Methylglyoxal. Aminoacetone + H2O + Oxygen <=> Methylglyoxal + Ammonia + Hydrogen peroxide (R02529, EC 1.4.3.21). Catalysed by primary-amine oxidase: LK459_14300.
  Glycine <=> L-Allothreonine. L-Allothreonine <=> Glycine + Acetaldehyde (R06171, EC 4.1.2.48). Catalysed by threonine aldolase: LK459_20345.
  L-Threonine => 2-Oxobutanoate. L-Threonine <=> 2-Oxobutanoate + Ammonia (R00996, EC 4.3.1.19). Catalysed by threonine dehydratase: LK459_01935, ilvA.
  L-Serine => L-Cysteine. L-Serine + Hydrogen sulfide <=> L-Cysteine + H2O (R00891, EC 4.2.1.22). Catalysed by cystathionine beta-synthase: LK459_02570.
  L-Serine => Phosphatidylserine. CDP-diacylglycerol + L-Serine <=> CMP + Phosphatidylserine (R01800, EC 2.7.8.8). Catalysed by CDP-diacylglycerol---serine O-phosphatidyltransferase: LK459_06215.
  L-Serine => L-Tryptophan. L-Serine + Indoleglycerol phosphate <=> L-Tryptophan + D-Glyceraldehyde 3-phosphate + H2O (R02722, EC 4.2.1.20). Catalysed by tryptophan synthase alpha chain: trpA (LK459_19760); tryptophan synthase beta chain: trpB (LK459_19755); tryptophan synthase beta chain: LK459_09635.
  D-Glycerate => 2-Phospho-D-glycerate. D-Glycerate + ATP <=> 2-Phospho-D-glycerate + ADP (R08572, EC 2.7.1.165). Catalysed by glycerate 2-kinase: LK459_19185.
  2-Phospho-D-glycerate <=> 3-Phospho-D-glycerate (R01518, EC 5.4.2.11). Catalysed by 2,3-bisphosphoglycerate-dependent phosphoglycerate mutase: LK459_14120.

Modules complete in this genome
  Serine biosynthesis, glycerate-3P => serine (M00020)
  Ectoine biosynthesis, aspartate => ectoine (M00033)
  Threonine biosynthesis, aspartate => homoserine => threonine (M00018)
  Betaine biosynthesis, choline => betaine (M00555)
  Glycine cleavage system (M00621)
  Betaine degradation, bacteria, betaine => pyruvate (M00975)
